Pyridoxal 5'-phosphate salvage in Pseudomonas jinjuensis

Class: Cofactor metabolism. Proteins placed by automatic annotation (unreviewed entries).

Sub-pathway: pyridoxal 5'-phosphate from pyridoxal
Step 1 of 1: pyridoxal kinase (EC 2.7.1.35). Genes: pdxY (SAMN05216193_11394, A0A1H0KXW5)
  pyridoxal + ATP = pyridoxal 5'-phosphate + ADP + H(+) [RHEA:10224]

Sub-pathway: pyridoxal 5'-phosphate from pyridoxine 5'-phosphate
Step 1 of 1: pyridoxal 5'-phosphate synthase (EC 1.4.3.5). Genes: pdxH (SAMN05216193_115103, A0A1H0M5T5)
  pyridoxine 5'-phosphate + O2 = pyridoxal 5'-phosphate + H2O2 [RHEA:15149]
  pyridoxamine 5'-phosphate + O2 + H2O = pyridoxal 5'-phosphate + H2O2 + NH4(+) [RHEA:15817]
